EMBL GEMs Streptococcus orisratti DSM 15617: Cysteine Metabolism
Organism: Streptococcus orisratti DSM 15617
12 reactions and 9 genes.
The model file names no subsystems; reactions are grouped by the subsystem or pathway that their identifiers have in BiGG, VMH, KEGG or MetaCyc, so a group may be only a fragment of its pathway.

- Cys-Gly + H2O → L-Cysteine + Glycine in the cytosol. Alanyl aminopeptidase (cys-gly) (EC 3.4.13.18), encoded by A3I7_RS0103545 [WP_018375407_1] or A3I7_RS0108965 [WP_018376451_1].
- O-Acetyl-L-serine + Reduced thioredoxin + Thiosulfate ⇌ Acetate + L-Cysteine + H+ + Sulfite + Oxidized thioredoxin in the cytosol. Cysteine synthase  Thiosulfate (EC 2.5.1.47, 2.5.1.49, 4.2.99.8), encoded by cysK [WP_018376842_1].
- L-Cysteine → L-Alanine + Sulfur in the cytosol. Cysteine desulfurase, encoded by A3I7_RS0108965 [WP_018376451_1].
- 5 H+ + 3 NADPH + Sulfite → 3 H2O + Hydrogen sulfide + 3 NADP+ in the cytosol. Sulfite reductase  NADPH2 (EC 1.8.1.2), encoded by A3I7_RS0100450 [WP_018374817_1].
- O-Acetyl-L-serine + Hydrogen sulfide → Acetate + L-Cysteine + H+ in the cytosol. Cysteine synthase (EC 2.5.1.65), encoded by cysK [WP_018376842_1].
- O-Acetyl-L-serine + Hydrogen sulfide → Acetate + L-Cysteine in the cytosol. Cysteine synthase (EC 2.5.1.47, 2.5.1.65), encoded by cysK [WP_018376842_1].
- ATP + GTP + H2O + Sulfate → Adenosine 5'-phosphosulfate + GDP + Phosphate + Diphosphate in the cytosol. Sulfate adenyltransferase (EC 2.7.7.4), encoded by tuf [WP_018375936_1].
- Adenosine 5'-phosphosulfate + ATP → ADP + H+ + 3'-Phosphoadenylyl sulfate in the cytosol. Adenylyl-sulfate kinase (EC 2.7.1.25), encoded by A3I7_RS0100745 [WP_018374874_1].
- 3'-Phosphoadenylyl sulfate + Reduced thioredoxin → 2 H+ + Adenosine 3',5'-bisphosphate + Sulfite + Oxidized thioredoxin in the cytosol. Phosphoadenylyl-sulfate reductase (thioredoxin) (EC 1.8.4.8), encoded by trxA [WP_018376398_1].
- H2O + Adenosine 3',5'-bisphosphate → AMP + Phosphate in the cytosol. 3',5'-bisphosphate nucleotidase (EC 3.1.3.7), no gene assigned.
- Acetyl-CoA + L-Serine ⇌ O-Acetyl-L-serine + CoA in the cytosol. Serine O-acetyltransferase (EC 2.3.1.30), encoded by cysE [WP_018374925_1].
- O-Acetyl-L-serine + Thiosulfate → Acetate + S-Sulfo-L-cysteine in the cytosol. O-acetyl-L-serine sulfhydrylase (EC 2.5.1.47), encoded by A3I7_RS0105815 [WP_018375844_1] or cysK [WP_018376842_1].